Arginine and proline metabolism in Colwellia chukchiensis CGMCC1 9127
Subsystem of EMBL GEMs Colwellia chukchiensis CGMCC1 9127, a genome-scale metabolic model of Colwellia chukchiensis CGMCC1 9127. It holds 43 reactions and 43 genes.
The model file names no subsystems; reactions are grouped by the subsystem or pathway that their identifiers have in BiGG, VMH, KEGG or MetaCyc, so a group may be only a fragment of its pathway.

- N2-Acetyl-L-ornithine + H2O => Acetate + Ornithine in the cytosol. Acetylornithine deacetylase (EC 3.5.1.16), encoded by WP_085284044.1.
- Carbamoyl phosphate + Ornithine <=> L-Citrulline + H+ + Phosphate in the cytosol. Ornithine carbamoyltransferase (EC 2.1.3.3), encoded by WP_085284041.1.
- L-Aspartate + ATP + L-Citrulline => AMP + N(omega)-(L-Arginino)succinate + H+ + Diphosphate in the cytosol. Argininosuccinate synthase (EC 6.3.4.5), encoded by WP_085284039.1 or WP_085284040.1.
- N(omega)-(L-Arginino)succinate <=> L-Arginine + Fumarate in the cytosol. Argininosuccinate lyase (EC 4.3.2.1), encoded by WP_085284039.1.
- L-Arginine + H+ => Agmatine + CO2 in the cytosol. Arginine decarboxylase (EC 4.1.1.19), encoded by WP_085285150.1.
- Agmatine + H2O => Putrescine + Urea in the cytosol. Agmatinase (EC 3.5.3.11), encoded by WP_085282980.1 or WP_085285241.1.
- 2-Oxoglutarate + Putrescine => 4-Aminobutanal + L-Glutamate in the cytosol. Putrescine Transaminase (EC 2.6.1.82), no gene assigned.
- 4-Aminobutanal + H2O + NAD+ => 4-Aminobutanoate + 2 H+ + NADH in the cytosol. Aminobutyraldehyde dehydrogenase (EC 1.2.1.3), encoded by WP_085283021.1 or WP_085284652.1.
- 4-Aminobutanoate + 2-Oxoglutarate => L-Glutamate + Succinic semialdehyde in the cytosol. 4-aminobutyrate transaminase (EC 2.6.1.19), encoded by WP_085283040.1.
- Acetyl-CoA + L-Glutamate => N-Acetyl-L-glutamate + CoA + H+ in the cytosol. N-acetylglutamate synthase (EC 2.3.1.1), encoded by WP_085284038.1.
- N-Acetyl-L-glutamate + ATP => N-Acetyl-L-glutamyl 5-phosphate + ADP in the cytosol. Acetylglutamate kinase (EC 2.7.2.8), encoded by WP_085284042.1.
- N-Acetyl-L-glutamate 5-semialdehyde + NADP+ + Phosphate <=> N-Acetyl-L-glutamyl 5-phosphate + H+ + NADPH in the cytosol. N-acetyl-g-glutamyl-phosphate reductase (EC 1.2.1.38), encoded by WP_085284043.1.
- N2-Acetyl-L-ornithine + 2-Oxoglutarate <=> N-Acetyl-L-glutamate 5-semialdehyde + L-Glutamate in the cytosol. Acetylornithine transaminase (EC 2.6.1.11), encoded by WP_085285518.1.
- N-Acetyl-L-glutamate 5-semialdehyde + H2O => Acetate + L-Glutamate 5-semialdehyde in the cytosol. N-acetylornithine deacetylase, encoded by WP_085284044.1.
- L-Glutamate 5-semialdehyde => 1-Pyrroline-5-carboxylate + H+ + H2O in the cytosol. L-glutamate 5-semialdehyde dehydratase (spontaneous), spontaneous (no gene).
- 1-Pyrroline-5-carboxylate + 2 H2O + NAD+ => L-Glutamate + H+ + NADH in the cytosol. 1-pyrroline-5-carboxylate dehydrogenase (EC 1.5.1.12), encoded by WP_085284867.1.
- ATP + L-Glutamate => ADP + L-Glutamate 5-phosphate in the cytosol. Glutamate 5-kinase (EC 2.7.2.11), encoded by WP_085285482.1 or WP_085286019.1.
- L-Glutamate 5-phosphate + H+ + NADPH => L-Glutamate 5-semialdehyde + NADP+ + Phosphate in the cytosol. Glutamate-5-semialdehyde dehydrogenase (EC 1.2.1.41), encoded by WP_085285481.1 or WP_085286018.1.
- L-Glutamate + 2-keto-4-methylthiobutyrate => 2-Oxoglutarate + L-Methionine in the cytosol. 2-keto-4-methylthiobutyrate transamination (EC 2.6.1.5, 2.6.1.57), no gene assigned.
- 2-Oxoglutarate + N2-Succinyl-L-ornithine => L-Glutamate + N2-Succinyl-L-glutamate 5-semialdehyde in the cytosol. Succinylornithine transaminase (EC 2.6.1.81), encoded by WP_085285518.1.
- H2O + NAD+ + N2-Succinyl-L-glutamate 5-semialdehyde => 2 H+ + NADH + N2-Succinyl-L-glutamate in the cytosol. Succinylglutamic semialdehyde dehydrogenase (EC 1.2.1.71), encoded by WP_085285459.1.
- H2O + N2-Succinyl-L-glutamate => L-Glutamate + Succinate in the cytosol. Succinylglutamate desuccinylase (EC 3.5.1.96), encoded by WP_085285428.1.
- 1-Pyrroline-5-carboxylate + 2 H+ + NADPH => NADP+ + L-Proline in the cytosol. Pyrroline-5-carboxylate reductase (EC 1.5.1.2), encoded by WP_085285480.1 or WP_085285811.1.
- FAD + L-Proline => 1-Pyrroline-5-carboxylate + FADH2 + H+ in the cytosol. Proline dehydrogenase (EC 1.5.99.8), encoded by WP_085284867.1.
- H2O + NAD+ + Succinic semialdehyde => 2 H+ + NADH + Succinate in the cytosol. Succinate-semialdehyde dehydrogenase (NAD) (EC 1.2.1.24), encoded by WP_085283038.1.
- H2O + NADP+ + Succinic semialdehyde => 2 H+ + NADPH + Succinate in the cytosol. Succinate-semialdehyde dehydrogenase (NADP) (EC 1.2.1.79), encoded by WP_085283038.1 or WP_085283050.1 or WP_085285086.1.
- S-Adenosylmethioninamine + Putrescine => 5-Methylthioadenosine + H+ + Spermidine in the cytosol. Spermidine synthase (EC 2.5.1.16), encoded by WP_085283765.1 or WP_085285149.1.
- 5-Methylthioadenosine + H2O => 5-Methylthio-D-ribose + Adenine in the cytosol. Methylthioadenosine nucleosidase (EC 3.2.2.9), encoded by WP_085284355.1.
- 5-Methylthio-D-ribose + ATP => ADP + H+ + 5-Methylthio-5-deoxy-D-ribose 1-phosphate in the cytosol. 5-methylthioribose kinase (EC 2.7.1.100), no gene assigned.
- 5-Methylthio-5-deoxy-D-ribose 1-phosphate <=> 5-Methylthio-5-deoxy-D-ribulose 1-phosphate in the cytosol. 5-methylthioribose-1-phosphate isomerase (EC 5.3.1.23), encoded by WP_085284606.1.
- 5-Methylthio-5-deoxy-D-ribulose 1-phosphate => H2O + 2,3-diketo-5-methylthio-1-phosphopentane in the cytosol. 5-Methylthio-5-deoxy-D-ribulose 1-phosphate dehydratase (EC 4.2.1.109), no gene assigned.
- 3 H2O + 2,3-diketo-5-methylthio-1-phosphopentane => Formate + 6 H+ + Phosphate + 2-keto-4-methylthiobutyrate in the cytosol. 2 3 diketo 5 methylthio 1 phosphopentane degradation reaction, no gene assigned.
- L-Arginine + Pyruvate <=> L-Alanine + 2-Oxoarginine in the cytosol. L Arginine pyruvate transaminase (EC 2.6.1.84), encoded by WP_085283310.1.
- H+ + 2-Oxoarginine => CO2 + 4-Guanidinobutanal in the cytosol. Oxoarginine decarboxylase (EC 4.1.1.75), encoded by WP_085282680.1.
- H2O + NAD+ + 4-Guanidinobutanal => 2 H+ + NADH + 4 Guanidinobutanoate in the cytosol. 4 Guanidinobutanoate (EC 1.2.1.54), no gene assigned.
- H2O + 4 Guanidinobutanoate => 4-Aminobutanoate + Urea in the cytosol. 4-Guanidinobutanoate amidinohydrolase (EC 3.5.3.7), encoded by WP_085283007.1.
- L-Arginine + Succinyl-CoA => CoA + H+ + N2-Succinyl-L-arginine in the cytosol. Arginine succinyltransferase (EC 2.3.1.109), encoded by WP_085285458.1.
- 2 H+ + 2 H2O + N2-Succinyl-L-arginine => CO2 + 2 Ammonium + N2-Succinyl-L-ornithine in the cytosol. Succinylarginine dihydrolase (EC 3.5.3.23), encoded by WP_085285518.1.
- Ornithine => Ammonium + L-Proline in the cytosol. Ornithine cyclodeaminase (EC 4.3.1.12), encoded by WP_085284736.1.
- S-Adenosyl-L-methionine + H+ => S-Adenosylmethioninamine + CO2 in the cytosol. Adenosylmethionine decarboxylase (EC 4.1.1.50), encoded by WP_085285240.1.
- H2O + L-Prolinylglycine => Glycine + L-Proline in the cytosol. Aminopeptidase (pro-gly), encoded by WP_085282127.1 or WP_085284568.1 or WP_085284883.1 or WP_085285510.1.
- L-Arginine + H+ => Agmatine + CO2 in the periplasm. Arginine decarboxylase (EC 4.1.1.19), no gene assigned.
- 2 ATP + L-Glutamine + H2O + Bicarbonate => 2 ADP + Carbamoyl phosphate + L-Glutamate + 2 H+ + Phosphate in the cytosol. Carbamoyl-phosphate synthase (glutamine-hydrolysing) (EC 6.3.5.5), encoded by WP_085284529.1 or WP_085286081.1 or WP_085286082.1 or (WP_085286081.1 and WP_085286082.1).